Organism: Methylobacterium nonmethylotrophicum. Proteins placed by automatic annotation (unreviewed entries).

Sub-pathway: UDP-N-acetyl-alpha-D-glucosamine from N-acetyl-alpha-D-glucosamine 1-phosphate
Step 1 of 1: UDP-N-acetylglucosamine diphosphorylase (EC 2.7.7.23); glucosamine-1-phosphate N-acetyltransferase (EC 2.3.1.157). Genes: glmU (EU555_14960, A0A4Z0NP78)
  N-acetyl-alpha-D-glucosamine 1-phosphate + UTP + H(+) = UDP-N-acetyl-alpha-D-glucosamine + diphosphate [RHEA:13509]
  alpha-D-glucosamine 1-phosphate + acetyl-CoA = N-acetyl-alpha-D-glucosamine 1-phosphate + CoA + H(+) [RHEA:13725]

Pathway: UDP-N-acetyl-alpha-D-glucosamine biosynthesis (nucleotide-sugar biosynthesis) in Methylobacterium nonmethylotrophicum.
